Organism: Coffea canephora
Source: MapMan bin assignment (PLAZA 5.0)

Genes assigned to this bin (2):
- Cc01_g08340
- Cc01_g08350

MapMan bin: Cell cycle organisation > mitosis and meiosis > sister chromatid separation > cohesin regulator complex > component SMC3/TTN7
Identifier: 13.3.4.1.2
Parent bin: Cell cycle organisation > mitosis and meiosis > sister chromatid separation > cohesin regulator complex
